Organism: Pseudomonas brassicae. Proteins placed by automatic annotation (unreviewed entries).

Sub-pathway: S-adenosyl-L-methionine from L-methionine
Step 1 of 1: methionine adenosyltransferase (EC 2.5.1.6). Genes: metK (G3436_14165, A0A6B3NNR0)
  L-methionine + ATP + H2O = S-adenosyl-L-methionine + phosphate + diphosphate [RHEA:21080]

Pathway: S-adenosyl-L-methionine biosynthesis (amino-acid biosynthesis) in Pseudomonas brassicae.
